Acarbose and validamycin biosynthesis - Oligella ureolytica
KEGG pathway oue00525
Organism: Oligella ureolytica (Prokaryotes > Bacteria > Betaproteobacteria > Oligella)
Derived from the reference map by orthology, which does not show that the pathway is active here.
Class: Metabolism > Biosynthesis of other secondary metabolites

Reactions:
- D-Glucose 1-phosphate => dTDP-glucose. dTTP + D-Glucose 1-phosphate <=> Diphosphate + dTDP-glucose (R02328, EC 2.7.7.24). Catalysed by glucose-1-phosphate thymidylyltransferase: rfbA (I6G29_01410).
- dTDP-glucose => dTDP-4-oxo-6-deoxy-D-glucose. dTDP-glucose <=> dTDP-4-oxo-6-deoxy-D-glucose + H2O (R06513, EC 4.2.1.46). Catalysed by dTDP-glucose 4,6-dehydratase: I6G29_01415, rfbB (I6G29_08725).
